L-homocysteine biosynthesis in Hymenobacter fodinae

Class: Amino-acid biosynthesis. Proteins placed by automatic annotation (unreviewed entries).

Sub-pathway: L-homocysteine from S-adenosyl-L-homocysteine
Step 1 of 1: adenosylhomocysteinase (EC 3.13.2.1). Genes: ahcY (EU556_03885, A0A4Z0PBF6)
  S-adenosyl-L-homocysteine + H2O = L-homocysteine + adenosine [RHEA:21708]
